# Leminorella richardii NCTC12151

Carbohydrate-active enzymes of this genome, by CAZy family (locus or protein name [GenBank protein]).
Taxonomy ID: 158841
Lineage: cellular organisms; Bacteria; Pseudomonadati; Pseudomonadota; Gammaproteobacteria; Enterobacterales; Budviciaceae; Leminorella
Glycoside Hydrolases (GH) in 21 proteins; GlycosylTransferases (GT) in 30 proteins; Carbohydrate Esterases (CE) in 2 proteins; Carbohydrate-Binding Modules (CBM) in 8 proteins

GH3 (1): NCTC12151_01624 (NagZ) [SQI40402.1]
GH8 (1): NCTC12151_00168 (BcsZ) [SQI34409.1]
GH23 (3): NCTC12151_00846 (MltF) [SQI36631.1]; NCTC12151_02694 (SlT) [SQI42741.1]; NCTC12151_00506 (EmtA) [SQI35690.1]
GH23+CBM50+CBM50 (1): NCTC12151_01085 (MltD) [SQI37256.1]
GH24 (3): NCTC12151_02369 [SQI41829.1]; NCTC12151_02547 [SQI42344.1]; NCTC12151_02377 (fragment) [SQI41840.1]
GH25 (1): NCTC12151_03052 (AcM) [SQI43433.1]
GH33 (1): neuraminidase [SQI44109.1]
GH77 (1): NCTC12151_02119 (MalQ) [SQI41514.1]
GH102 (1): NCTC12151_00686 (MltA) [SQI36283.1]
GH103 (2): NCTC12151_00064 (Mltb_1) [SQI34104.1]; NCTC12151_01963 (Mltb_2) [SQI41123.1]
GH108 (1): NCTC12151_00306 [SQI34961.1]
GHnc (2): NCTC12151_02744 [SQI42839.1]; NCTC12151_01919 (YceG) [SQI41044.1]
GT1 (1): NCTC12151_00630 (CrtX) [SQI36149.1]
GT2 (4): NCTC12151_00628 [SQI36138.1]; NCTC12151_00166 (BcsA) [SQI34406.1]; NCTC12151_01034 (HyaD) (fragment) [SQI37182.1]; NCTC12151_03687 [SQI44451.1]
GT4 (1): NCTC12151_00486 (RfaG) [SQI35651.1]
GT5 (1): NCTC12151_02117 (GlgA) [SQI41510.1]
GT8 (3): NCTC12151_00488 (Rfaj_1) [SQI35654.1]; NCTC12151_00491 (Rfaj_3) [SQI35659.1]; NCTC12151_00489 (Rfaj_2) [SQI35656.1]
GT9 (2): NCTC12151_00144 (RfaF) [SQI34340.1]; NCTC12151_00485 (RfaQ) [SQI35649.1]
GT19 (1): NCTC12151_00728 (LpxB) [SQI36376.1]
GT25 (1): NCTC12151_00492 [SQI35660.1]
GT26 (1): NCTC12151_03582 (TagA) [SQI44261.1]
GT28 (1): NCTC12151_02612 (MurG) [SQI42514.1]
GT30 (1): NCTC12151_00142 (WaaA) [SQI34338.1]
GT35 (1): NCTC12151_02118 (MalP) [SQI41512.1]
GT51 (5): NCTC12151_00945 (MrcB) [SQI36959.1]; NCTC12151_02896 (Pbpd_2) [SQI43191.1]; NCTC12151_00477 (PonA) [SQI35638.1]; NCTC12151_00261 (MrcA) [SQI34857.1]; NCTC12151_00874 (Pbpd_1) [SQI36657.1]
GT56 (1): NCTC12151_03584 (WecF) [SQI44264.1]
GT100 (1): NCTC12151_01029 [SQI37175.1]
GT119 (2): NCTC12151_02247 (MrdB) [SQI41662.1]; NCTC12151_02613 (FtsW) [SQI42518.1]
GT120 (1): NCTC12151_03583 [SQI44262.1]
GT121 (1): NCTC12151_00493 (RfaL) [SQI35662.1]
GTnc (1): NCTC12151_01032 [SQI37179.1]
CE9 (1): NCTC12151_02219 (NagA) [SQI41637.1]
CE11 (1): NCTC12151_02606 (LpxC) [SQI42508.1]
CBM48+GH13 (3): NCTC12151_02115 (GlgX) [SQI41507.1]; NCTC12151_02410 [SQI41899.1]; NCTC12151_02114 (GlgB) [SQI41506.1]
CBM50 (4): NCTC12151_01986 (fragment) [SQI41242.1]; NCTC12151_03448 (YgaU) [SQI44114.1]; NCTC12151_03121 (Amib_1) (fragment) [SQI43525.1]; NCTC12151_01116 (NlpD) [SQI37369.1]